Coenzyme A biosynthesis in Falseniella ignava CCUG 37419

Class: Cofactor biosynthesis. Proteins placed by automatic annotation (unreviewed entries).

Sub-pathway: CoA from (R)-pantothenate
Step 4 of 5: pantetheine-phosphate adenylyltransferase (EC 2.7.7.3). Genes: coaD (HMPREF9707_01579, K1LGV9)
  (R)-4'-phosphopantetheine + ATP + H(+) = 3'-dephospho-CoA + diphosphate [RHEA:19801]
Step 5 of 5: dephospho-CoA kinase (EC 2.7.1.24). Genes: coaE (HMPREF9707_01428, K1LAZ3)
  3'-dephospho-CoA + ATP = ADP + CoA + H(+) [RHEA:18245]
